A KEGG organism pathway
Organism: Oryzias latipes (Japanese medaka) (Eukaryotes > Animals > Fishes > other Teleostei)
The steps and any description are KEGG's general ones. This genome's genes are matched to them by orthology.

## Interactions and regulation (reference wiring, genes placed by orthology)
  The complex of igf1ra/101163560 [IGF1R] + ins/101172253 [INS] activates irs2b/irs4b/101174984 [IRS2].
  The complex of igf1ra/101163560 [IGF1R] + ins/101172253 [INS] indirectly activates hrasa group (hrasa, kras, mrasa, rras2, rras, zgc:55558).
  irs2b/irs4b/101174984 [IRS2] activates pik3ca group (pik3ca, pik3cd, pik3cb, pik3r3b, pik3r1, 101168152 [PIK3CA_B_D], 101155144 [PIK3R1_2_3], 101156504 [PIK3R1_2_3], 101163728 [PIK3R1_2_3]).
  pik3ca group activates Phosphatidylinositol-3,4,5-trisphosphate by phosphorylation.
  Phosphatidylinositol-3,4,5-trisphosphate activates pdpk1b.
  pdpk1b activates akt2 group (akt2, akt3a, akt1, akt3b, 101174851 [AKT]) by phosphorylation.
  akt2 group inhibits the complex of tsc2 + tsc1b/101174436 [TSC1] by phosphorylation.
  The complex of tsc2 + tsc1b/101174436 [TSC1] inhibits rhebl1/rheb/101161855 [RHEB].
  rhebl1/rheb/101161855 [RHEB] activates the complex of rptor + deptor + mtor + akt1s1 + mlst8.
  The complex of rptor + deptor + mtor + akt1s1 + mlst8 activates igbp1 and rps6kb1a/rps6kb1b/101163545 [RPS6KB].
  The complex of rptor + deptor + mtor + akt1s1 + mlst8 inhibits ulk1b/ulk1a/ulk2 and atg13 by phosphorylation.
  rps6kb1a/rps6kb1b/101163545 [RPS6KB] indirectly inhibits irs2b/irs4b/101174984 [IRS2].
  igbp1 activates ppp2cb/ppp2cab.
  ppp2cb/ppp2cab inhibits ulk1b/ulk1a/ulk2 by dephosphorylation.
  ulk1b/ulk1a/ulk2 activates atg2b/atg2a, rb1cc1, atg13, becn1, ambra1b and smcr8b/smcr8a by phosphorylation.
  ulk1b/ulk1a/ulk2 activates atg14.
  ulk1b/ulk1a/ulk2 binds atg101.
  atg13 activates atg9a/atg9b, atg14 and vmp1.
  atg13 binds rb1cc1 and atg101.
  rb1cc1 activates atg16l2.
  vmp1 activates becn1.
  becn1 activates nrbf2b and pik3c3.
  nrbf2b activates pik3c3.
  pik3c3 activates 1-Phosphatidyl-D-myo-inositol by phosphorylation.
  atg14 activates nrbf2b.
  atg14 binds becn1.
  atg2b/atg2a binds wipi1 group (wipi1, wipi2, wdr45b, wdr45).
  wipi1 group activates atg16l2.
  ambra1b activates becn1 by phosphorylation.
  ambra1b activates traf6.
  traf6 activates ulk1b/ulk1a/ulk2 by ubiquitination.
  hrasa group indirectly activates pdpk1b.
  hrasa group activates raf1a.
  raf1a activates map2k1/map2k2a by phosphorylation.
  map2k1/map2k2a activates mapk3/mapk1 by phosphorylation.
  mapk3/mapk1 activates the complex of tsc2 + tsc1b/101174436 [TSC1] by phosphorylation.
  ptena/ptenb inhibits Phosphatidylinositol-3,4,5-trisphosphate by dephosphorylation.
  deptor inhibits mtor.
  The complex of tbk1 + tank activates smcr8b/smcr8a by phosphorylation.
  The complex of c9orf72 + wdr41 + smcr8b/smcr8a activates rab8a group (rab8a, rab39bb, rab42a, 101170877 [RAB8A], 101174040 [RAB39B]).
  rab8a group binds GDP.
  rab8a group binds GTP.
  rab8a group activates sqstm1/101165790 [SQSTM1].
  101161080 [RAB1A]/101162421 [RAB1A]/101173484 [RAB1A] activates c9orf72.
  c9orf72 binds ulk1b/ulk1a/ulk2, atg13 and rb1cc1.
  hif1aa/hif1al/epas1a indirectly activates ddit4/101155791 [DDIT4] and bnip4/101169126 [BNIP3].
  bnip4/101169126 [BNIP3] inhibits rhebl1/rheb/101161855 [RHEB] and the complex of bcl2b + bcl2l1/101165300 [BCL2L1].
  The complex of bcl2b + bcl2l1/101165300 [BCL2L1] inhibits becn1.
  ddit4/101155791 [DDIT4] activates the complex of tsc2 + tsc1b/101174436 [TSC1].
  prkcda activates mapk9 group (mapk9, mapk8b, mapk8a, mapk10).
  mapk9 group inhibits the complex of bcl2b + bcl2l1/101165300 [BCL2L1] by phosphorylation.
  The complex of rraga + rragca/101166316 [RRAGC_D] activates the complex of rptor + deptor + mtor + akt1s1 + mlst8.
  mlst8 binds mtor.
  stk11 activates prkaa1/prkaa2 by phosphorylation.
  prkaa1/prkaa2 activates the complex of tsc2 + tsc1b/101174436 [TSC1] by phosphorylation.
  prkaa1/prkaa2 inhibits rptor by phosphorylation.
  rptor binds mtor.
  camkk2 activates prkaa1/prkaa2 by phosphorylation.
  map3k7/105356874 [MAP3K7] activates prkaa1/prkaa2 by phosphorylation.
  prkacba group (prkacba, prkacaa, prkacbb, 101160964 [PKA]) inhibits prkaa1/prkaa2, ulk1b/ulk1a/ulk2, atg13 and gabarapa group (gabarapa, gabarapl2, map1lc3cl, map1lc3a, map1lc3c, map1lc3b, zgc:92606, 101171396 [GABARAP]) by phosphorylation.
  prkacba group activates akt1s1 by phosphorylation.
  akt1s1 inhibits mtor and rptor.
  itpr1b/101155104 [ITPR1] inhibits becn1.
  tp53inp2b activates vmp1 and gabarapa group.
  stx17 activates atg14.
  supt20h activates atg9a/atg9b.
  sh3glb1a/101156861 [SH3GLB1] activates uvrag and atg9a/atg9b.
  uvrag indirectly inhibits atg14.
  uvrag activates rubcn and becn1.
  rubcn indirectly inhibits pik3c3.
  ern1/ern2 indirectly activates mapk9 group.
  eif2ak3 activates eif2s1b by phosphorylation.
  eif2ak4 activates eif2s1b by phosphorylation.
  dapk1 group (dapk1, dapk2b, dapk3, dapk2a, si:dkey-240h12.4) activates becn1 by phosphorylation.
  badb inhibits the complex of bcl2b + bcl2l1/101165300 [BCL2L1].
  hmgb1b/hmgb1a activates becn1.
  pik3r4 activates pik3c3.
  mtmr4/mtmr3 inhibits 1-Phosphatidyl-1D-myo-inositol 3-phosphate by dephosphorylation.
  1-Phosphatidyl-1D-myo-inositol 3-phosphate activates wipi1 group and zfyve1/101167912 [ZFYVE1].
  mtmr14 inhibits 1-Phosphatidyl-1D-myo-inositol 3-phosphate by dephosphorylation.
  atg7 activates atg12 and gabarapa group.
  atg12 binds atg5.
  atg10 activates atg12.
  atg16l2 binds the complex of atg5 + atg12.
  rab33ba/101157346 [RAB33B]/zgc:101559 activates atg16l2.
  The complex of atg12 + atg5 + atg16l2 activates atg3.
  The complex of atg12 + atg5 + atg16l2 indirectly activates gabarapa group.
  atg3 activates gabarapa group.
  prkcq indirectly activates gabarapa group.
  atg4c group (atg4c, atg4da, atg4b, 101163578 [ATG4]) activates gabarapa group.
  cflar inhibits atg3.
  Phosphatidylethanolamine binds gabarapa group.
  gabarapa group binds sqstm1 group (sqstm1, nbr1b, nbr1a, optn, calcoco2, tax1bp1b, tax1bp1a, wdfy3, 101165790 [SQSTM1]).
  sqstm1 group binds uba52 group (uba52, rps27a, ubc, ubb).
  stx17 binds snap29.
  snap29 binds vamp8/101171261 [VAMP8].
  ykt6 binds snap29.
  snap29 binds stx7l.
  gabarapa group binds epg5, plekhm1, vps11 group (vps11, vps16, vps18, vps33a, vps39, vps41), birc6 and gorasp2 group (gorasp2, gorasp1a, 101156858 [GORASP], 101167738 [GORASP]).
  epg5 binds rab7a/101157689 [RAB7A]/101165549 [RAB7A].
  gorasp2 group binds lamp2/lamp1b/lamp1a.
  vps11 group binds rab7a/101157689 [RAB7A]/101165549 [RAB7A].
  plekhm1 binds rab7a/101157689 [RAB7A]/101165549 [RAB7A].

## Genes
  pik3c3 (101175027): phosphatidylinositol 3-kinase catalytic subunit type 3 isoform X1 [K00914; EC 2.7.1.137]
  pik3ca (101161626): phosphatidylinositol 4,5-bisphosphate 3-kinase catalytic subunit alpha isoform [K00922; EC 2.7.1.153]
  pik3cd (101161887): phosphatidylinositol 4,5-bisphosphate 3-kinase catalytic subunit delta isoform [K00922; EC 2.7.1.153]
  pik3cb (101165660): phosphatidylinositol 4,5-bisphosphate 3-kinase catalytic subunit beta isoform [K00922; EC 2.7.1.153]
  101168152: phosphatidylinositol 4,5-bisphosphate 3-kinase catalytic subunit alpha isoform [K00922; EC 2.7.1.153]
  ptena (101171856): phosphatidylinositol 3,4,5-trisphosphate 3-phosphatase and dual-specificity protein phosphatase PTEN isoform X2 [K01110; EC 3.1.3.16, 3.1.3.48, 3.1.3.67]
  ptenb (101173689): phosphatidylinositol 3,4,5-trisphosphate 3-phosphatase and dual-specificity protein phosphatase PTEN [K01110; EC 3.1.3.16, 3.1.3.48, 3.1.3.67]
  ctsba (101160638): cathepsin B [K01363; EC 3.4.22.1]
  101165526: cathepsin B [K01363; EC 3.4.22.1]
  ctsla (100049246): cathepsin L1 precursor [K01365; EC 3.4.22.15]
  cts12 (101170830): cathepsin L1-like [K01365; EC 3.4.22.15]
  ctsl.1 (101171789): cathepsin L1 [K01365; EC 3.4.22.15]
  101161712: cathepsin D [K01379; EC 3.4.23.5]
  napsa (101168958): cathepsin D [K01379; EC 3.4.23.5]
  111946846: cathepsin D [K01379; EC 3.4.23.5]
  badb (101171945): Bcl-2-antagonist of cell death [K02158]
  bcl2b (101163032): apoptosis regulator Bcl-2 [K02161]
  101155144: phosphatidylinositol 3-kinase regulatory subunit gamma [K02649]
  101156504: phosphatidylinositol 3-kinase regulatory subunit alpha [K02649]
  101163728: phosphatidylinositol 3-kinase regulatory subunit gamma [K02649]
  pik3r3b (101170665): phosphatidylinositol 3-kinase regulatory subunit gamma [K02649]
  pik3r1 (101171597): phosphatidylinositol 3-kinase regulatory subunit alpha [K02649]
  hrasa (101165278): GTPase HRas [K02833]
  uba52 (101169681): ubiquitin-large subunit ribosomal protein L40e [K02927]
  rps27a (101164670): ubiquitin-small subunit ribosomal protein S27Ae [K02977]
  traf6 (101161132): TNF receptor-associated factor 6 isoform X1 [K03175; EC 2.3.2.27]
  eif2s1b (101165190): translation initiation factor 2 subunit 1 [K03237]
  prkacba (101160305): cAMP-dependent protein kinase catalytic subunit beta isoform X3 [K04345; EC 2.7.11.11]
  101160964: cAMP-dependent protein kinase catalytic subunit alpha isoform X1 [K04345; EC 2.7.11.11]
  prkacaa (101163742): cAMP-dependent protein kinase catalytic subunit alpha isoform X3 [K04345; EC 2.7.11.11]
  prkacbb (101170876): cAMP-dependent protein kinase catalytic subunit beta isoform X2 [K04345; EC 2.7.11.11]
  raf1a (101173784): RAF proto-oncogene serine/threonine-protein kinase isoform X1 [K04366; EC 2.7.11.1]
  map2k1 (101162677): dual specificity mitogen-activated protein kinase kinase 1 [K04368; EC 2.7.12.2]
  map2k2a (101173453): dual specificity mitogen-activated protein kinase kinase 2 [K04369; EC 2.7.12.2]
  mapk3 (101159747): mitogen-activated protein kinase 1 [K04371; EC 2.7.11.24]
  mapk1 (101162905): mitogen-activated protein kinase 1 [K04371; EC 2.7.11.24]
  ppp2cb (101157601): serine/threonine-protein phosphatase 2A catalytic subunit beta isoform [K04382; EC 3.1.3.16]
  ppp2cab (101173325): serine/threonine-protein phosphatase 2A catalytic subunit alpha isoform [K04382; EC 3.1.3.16]
  map3k7 (101164271): mitogen-activated protein kinase kinase kinase 7 isoform X1 [K04427; EC 2.7.11.25]
  105356874: mitogen-activated protein kinase kinase kinase 7-like [K04427; EC 2.7.11.25]
  mapk9 (101157952): mitogen-activated protein kinase 9 [K04440; EC 2.7.11.24]
  mapk8b (101158978): mitogen-activated protein kinase 8 isoform X1 [K04440; EC 2.7.11.24]
  mapk8a (101164997): mitogen-activated protein kinase 8 isoform X4 [K04440; EC 2.7.11.24]
  mapk10 (101168799): mitogen-activated protein kinase 10 isoform X1 [K04440; EC 2.7.11.24]
  akt2 (101155451): RAC-beta serine/threonine-protein kinase [K04456; EC 2.7.11.1]
  akt3a (101162468): RAC-gamma serine/threonine-protein kinase [K04456; EC 2.7.11.1]
  akt1 (101172294): RAC-alpha serine/threonine-protein kinase [K04456; EC 2.7.11.1]
  akt3b (101174244): RAC-gamma serine/threonine-protein kinase [K04456; EC 2.7.11.1]
  101174851: RAC-beta serine/threonine-protein kinase isoform X1 [K04456; EC 2.7.11.1]
  ins (100125446): insulin [K04526]
  101172253: insulin-like [K04526]
  bcl2l1 (101159503): LOW QUALITY PROTEIN: bcl-2-like protein 1 [K04570]
  101165300: bcl-2-like protein 1 isoform X1 [K04570]
  101163545: ribosomal protein S6 kinase beta-2 [K04688; EC 2.7.11.1]
  rps6kb1a (101174287): ribosomal protein S6 kinase beta-1 isoform X1 [K04688; EC 2.7.11.1]
  rps6kb1b (101174764): ribosomal protein S6 kinase beta-1-like isoform X1 [K04688; EC 2.7.11.1]
  cflar (100529185): CASP8 and FADD-like apoptosis regulator [K04724]
  101155104: inositol 1,4,5-trisphosphate receptor type 1 isoform X3 [K04958]
  itpr1b (101167700): inositol 1,4,5-trisphosphate receptor type 1 isoform X1 [K04958]
  101163560: insulin-like growth factor 1 receptor isoform X1 [K05087; EC 2.7.10.1]
  igf1ra (101173298): insulin-like growth factor 1 receptor [K05087; EC 2.7.10.1]
  tbk1 (101168192): serine/threonine-protein kinase TBK1 [K05410; EC 2.7.11.10]
  prkcda (101174016): protein kinase C delta type [K06068; EC 2.7.11.13]
  pdpk1b (101164682): 3-phosphoinositide-dependent protein kinase 1 [K06276; EC 2.7.11.1]
  lamp2 (101162376): lysosome-associated membrane glycoprotein 2 isoform X1 [K06528]
  lamp1b (101171619): lysosome-associated membrane glycoprotein 1 [K06528]
  lamp1a (101175550): lysosome-associated membrane glycoprotein 1 [K06528]
  irs2b (101162408): insulin receptor substrate 2 [K07187]
  irs4b (101169068): insulin receptor substrate 2-B isoform X1 [K07187]
  101174984: insulin receptor substrate 2 [K07187]
  prkaa1 (101162057): 5'-AMP-activated protein kinase catalytic subunit alpha-1 [K07198; EC 2.7.11.31]
  prkaa2 (101173851): 5'-AMP-activated protein kinase catalytic subunit alpha-2 [K07198; EC 2.7.11.31]
  mtor (101156248): serine/threonine-protein kinase mTOR [K07203; EC 2.7.11.1]
  rptor (101156464): regulatory-associated protein of mTOR isoform X1 [K07204]
  101174436: tuberous sclerosis 1 [K07206]
  tsc1b (101175335): tuberous sclerosis 1 [K07206]
  tsc2 (101168435): tuberin isoform X1 [K07207]
  rhebl1 (101156643): GTP-binding protein Rheb isoform X2 [K07208]
  rheb (101160603): GTP-binding protein Rheb isoform X2 [K07208]
  101161855: GTP-binding protein Rheb isoform X1 [K07208]
  stk11 (101172766): serine/threonine-protein kinase STK11 [K07298; EC 2.7.11.1]
  camkk2 (101173723): calcium/calmodulin-dependent protein kinase kinase 2 [K07359; EC 2.7.11.17]
  kras (100049322): GTPase KRas [K07827]
  zgc:55558 (101154954): GTPase HRas [K07827]
  rras2 (101162668): ras-related protein R-Ras2 [K07830]
  rras (101174431): ras-related protein R-Ras [K07830]
  mrasa (101159234): ras-related protein M-Ras [K07831]
  101161080: ras-related protein ORAB-1 [K07874]
  101162421: ras-related protein Rab-1A [K07874]
  101173484: ras-related protein ORAB-1-like [K07874]
  rab7a (101157360): ras-related protein Rab-7a [K07897; EC 3.6.5.2]
  101157689: ras-related protein rab7 [K07897; EC 3.6.5.2]
  101165549: ras-related protein rab7-like isoform X1 [K07897; EC 3.6.5.2]
  rab8a (101161304): ras-related protein Rab-8A [K07901]
  101170877: ras-related protein Rab-8A [K07901]
  101157346: ras-related protein Rab-33B [K07920]
  zgc:101559 (101162878): ras-related protein Rab-33B [K07920]
  rab33ba (101168379): ras-related protein Rab-33B [K07920]
  rab39bb (101157815): ras-related protein Rab-39B [K07925]
  rab42a (101162224): ras-related protein Rab-39B [K07925]
  101174040: ras-related protein Rab-39B [K07925]
  mlst8 (101171948): target of rapamycin complex subunit LST8 [K08266]
  hif1aa (101158737): hypoxia-inducible factor 1-alpha isoform X1 [K08268]
  hif1al (101165163): hypoxia-inducible factor 1-alpha isoform X1 [K08268]
  epas1a (101168496): endothelial PAS domain-containing protein 1 isoform X1 [K08268]
  ulk2 (101160680): serine/threonine-protein kinase ULK2 isoform X1 [K08269; EC 2.7.11.1]
  101155791: DNA-damage-inducible transcript 4 [K08270]
  ddit4 (101160111): DNA-damage-inducible transcript 4 [K08270]
  atg13 (101158003): autophagy-related protein 13 isoform X2 [K08331]
  pik3r4 (101173091): phosphoinositide 3-kinase regulatory subunit 4 [K08333; EC 2.7.11.1]
  becn1 (100049387): beclin-1 [K08334]
  atg12 (101166739): ubiquitin-like protein ATG12 [K08336]
  atg7 (101175641): ubiquitin-like modifier-activating enzyme ATG7 [K08337]
  atg5 (100049389): autophagy protein 5 [K08339]
  gabarapa (101158482): gamma-aminobutyric acid receptor-associated protein [K08341]
  gabarapl2 (101168456): gamma-aminobutyric acid receptor-associated protein-like 2 [K08341]
  zgc:92606 (101170049): gamma-aminobutyric acid receptor-associated protein-like 1 [K08341]
  101171396: gamma-aminobutyric acid receptor-associated protein-like 2 [K08341]
  atg4c (101155417): cysteine protease ATG4C [K08342; EC 3.4.22.-]
  atg4da (101162266): cysteine protease ATG4D [K08342; EC 3.4.22.-]
  101163578: cysteine protease ATG4D isoform X1 [K08342; EC 3.4.22.-]
  atg4b (101172967): cysteine protease ATG4B [K08342; EC 3.4.22.-]
  atg3 (101165197): ubiquitin-like-conjugating enzyme ATG3 [K08343]
  stx7l (101169331): syntaxin-7 isoform X4 [K08488]
  stx17 (101167984): syntaxin-17 isoform X1 [K08491]
  snap29 (101169860): synaptosomal-associated protein 29 [K08509]
  101171261: vesicle-associated membrane protein 8-like isoform X1 [K08512]
  vamp8 (105354787): vesicle-associated membrane protein 8-like [K08512]
  ykt6 (101168625): synaptobrevin homolog YKT6 [K08516]
  ubc (101167305): ubiquitin B/C [K08770]
  ubb (101172100): ubiquitin B/C [K08770]
  dapk1 (101162667): death-associated protein kinase 1 [K08803; EC 2.7.11.1]
  dapk2b (101165975): death-associated protein kinase 2 isoform X2 [K08803; EC 2.7.11.1]
  dapk3 (101168492): death-associated protein kinase 3 [K08803; EC 2.7.11.1]
  dapk2a (101170149): death-associated protein kinase 2-like [K08803; EC 2.7.11.1]
  si:dkey-240h12.4 (101174843): death-associated protein kinase 2 isoform X2 [K08803; EC 2.7.11.1]
  ern1 (101161406): serine/threonine-protein kinase/endoribonuclease IRE1 precursor [K08852; EC 2.7.11.1, 3.1.26.-]
  ern2 (101162428): serine/threonine-protein kinase/endoribonuclease IRE1-like precursor [K08852; EC 2.7.11.1, 3.1.26.-]
  eif2ak3 (101171373): eukaryotic translation initiation factor 2-alpha kinase 3 precursor [K08860; EC 2.7.11.1]
  map1lc3cl (101159112): microtubule-associated proteins 1A/1B light chain 3C [K10435]
  map1lc3a (101162037): microtubule-associated proteins 1A/1B light chain 3A [K10435]
  map1lc3c (101162187): microtubule-associated proteins 1A/1B light chain 3C [K10435]
  map1lc3b (105354249): microtubule-associated proteins 1A/1B light chain 3B [K10435]
  birc6 (101173043): baculoviral IAP repeat-containing protein 6 isoform X1 [K10586; EC 2.3.2.23]
  hmgb1b (101156596): high mobility group protein B1 [K10802]
  hmgb1a (101165167): high mobility group-T protein [K10802]
  sh3glb1a (101156208): endophilin-B1 [K11248]
  101156861: endophilin-B1 [K11248]
  tank (101174711): TRAF family member-associated NF-kappa-B activator [K12650]
  101165790: sequestosome-1-like [K14381]
  sqstm1 (101166287): sequestosome-1 isoform X1 [K14381]
  101169126: BCL2/adenovirus E1B 19 kDa protein-interacting protein 3-like [K15464]
  bnip4 (101169726): BCL2/adenovirus E1B 19 kDa protein-interacting protein 3 [K15464]
  akt1s1 (101169289): proline-rich AKT1 substrate 1 [K16184]
  rraga (101162152): Ras-related GTP-binding protein A/B [K16185]
  101166316: Ras-related GTP-binding protein C/D [K16186]
  rragca (101168238): Ras-related GTP-binding protein C/D [K16186]
  eif2ak4 (101172779): eIF-2-alpha kinase GCN2 [K16196; EC 2.7.11.1]
  rb1cc1 (101173741): RB1-inducible coiled-coil protein 1 [K17589]
  101167912: zinc finger FYVE domain-containing protein 1 [K17603]
  zfyve1 (101168591): zinc finger FYVE domain-containing protein 1 isoform X3 [K17603]
  igbp1 (101175060): immunoglobulin-binding protein 1 [K17606]
  atg10 (101158480): ubiquitin-like-conjugating enzyme ATG10 isoform X1 [K17888]
  atg14 (101165270): beclin 1-associated autophagy-related key regulator [K17889]
  atg2b (101165856): autophagy-related protein 2 homolog B [K17906]
  atg2a (101171998): autophagy-related protein 2 homolog A [K17906]
  atg9a (100049388): autophagy-related protein 9A [K17907]
  atg9b (101175197): autophagy-related protein 9A isoform X1 [K17907]
  wipi1 (101159269): WD repeat domain phosphoinositide-interacting protein 1 isoform X1 [K17908]
  wipi1 (101171782): WD repeat domain phosphoinositide-interacting protein 1 [K17908]
  wipi2 (101171834): WD repeat domain phosphoinositide-interacting protein 2 [K17908]
  ambra1b (101170429): activating molecule in BECN1-regulated autophagy protein 1 isoform X1 [K17985]
  nbr1b (101155936): next to BRCA1 gene 1 protein isoform X1 [K17987]
  nbr1a (101173924): next to BRCA1 gene 1 protein isoform X1 [K17987]
  prkcq (101167165): protein kinase C theta type [K18052; EC 2.7.11.13]
  mtmr4 (101168809): myotubularin-related protein 4 isoform X2 [K18082; EC 3.1.3.48, 3.1.3.64, 3.1.3.95]
  mtmr3 (101170277): myotubularin-related protein 3 isoform X5 [K18082; EC 3.1.3.48, 3.1.3.64, 3.1.3.95]
  mtmr14 (105354120): myotubularin-related protein 14 [K18086; EC 3.1.3.64, 3.1.3.95]
  rubcn (101157851): run domain Beclin-1-interacting and cysteine-rich domain-containing protein isoform X2 [K19330]
  atg101 (101175426): autophagy-related protein 101 [K19730]
  optn (101162110): optineurin [K19946]
  vps11 (100049448): vacuolar protein sorting-associated protein 11 homolog [K20179]
  vps16 (101160619): vacuolar protein sorting-associated protein 16 homolog isoform X1 [K20180]
  vps18 (101167840): vacuolar protein sorting-associated protein 18 homolog [K20181]
  vps33a (101173947): vacuolar protein sorting-associated protein 33A [K20182]
  vps39 (101170316): vam6/Vps39-like protein [K20183]
  vps41 (101161100): vacuolar protein sorting-associated protein 41 homolog [K20184]
  deptor (101175678): DEP domain-containing mTOR-interacting protein [K20402]
  atg16l2 (101163065): autophagy-related protein 16-2 isoform X1 [K20868]
  supt20h (101169877): transcription factor SPT20 homolog [K21245]
  nrbf2b (101169643): nuclear receptor-binding factor 2 isoform X2 [K21246]
  tp53inp2b (101160480): tumor protein p53-inducible nuclear protein 2 [K21247]
  vmp1 (110016252): vacuole membrane protein 1 [K21248]
  uvrag (101154970): UV radiation resistance-associated gene protein [K21249]
  tax1bp1b (101157804): tax1-binding protein 1 isoform X1 [K21347]
  tax1bp1a (101173317): tax1-binding protein 1 homolog A [K21347]
  calcoco2 (101164514): calcium-binding and coiled-coil domain-containing protein 2 isoform X2 [K21348]
  ulk1b (101155703): serine/threonine-protein kinase ULK1 isoform X1 [K21357; EC 2.7.11.1]
  ulk1a (101167046): serine/threonine-protein kinase ULK1 isoform X1 [K21357; EC 2.7.11.1]
  wdfy3 (101161316): WD repeat and FYVE domain-containing protein 3 isoform X1 [K22262]
  wdr45b (101160601): WD repeat domain phosphoinositide-interacting protein 3 [K22991]
  wdr45 (101160923): WD repeat domain phosphoinositide-interacting protein 4 isoform X1 [K22991]
  plekhm1 (101171704): pleckstrin homology domain-containing family M member 1 isoform X1 [K23282]
  c9orf72 (101166020): guanine nucleotide exchange C9orf72 homolog [K23609]
  wdr41 (101168636): WD repeat-containing protein 41 [K23610]
  smcr8b (101165127): guanine nucleotide exchange protein SMCR8-like isoform X1 [K23611]
  smcr8a (101168121): guanine nucleotide exchange protein SMCR8 isoform X1 [K23611]
  epg5 (101161733): ectopic P granules protein 5 homolog isoform X1 [K23883]
  101156858: Golgi reassembly-stacking protein [K26797]
  gorasp2 (101159394): Golgi reassembly-stacking protein [K26797]
  gorasp1a (101160022): Golgi reassembly-stacking protein [K26797]
  101167738: Golgi reassembly-stacking protein [K26797]

Name of this pathway: Autophagy - animal - Oryzias latipes (Japanese medaka)
KEGG pathway ola04140
Class: Cellular Processes > Transport and catabolism
